CTP biosynthesis via de novo pathway in Myotis davidii

Class: Pyrimidine metabolism. Proteins placed by automatic annotation (unreviewed entries).

Sub-pathway: CTP from UDP
Step 2 of 2: CTP synthase (glutamine hydrolyzing) (EC 6.3.4.2). Genes: MDA_GLEAN10008370 (L5LHV3), MDA_GLEAN10002485 (L5LQN2), MDA_GLEAN10014324 (L5LYG9)
  UTP + L-glutamine + ATP + H2O = CTP + L-glutamate + ADP + phosphate + 2 H(+) [RHEA:26426]
